Organism: Actinomadura mexicana. Proteins placed by automatic annotation (unreviewed entries).

Member: phosphoenolpyruvate guanylyltransferase (EC 2.7.7.105). Genes: fbiD (SAMN06265355_106361, A0A238YZE5)
  phosphoenolpyruvate + GTP + H(+) = enolpyruvoyl-2-diphospho-5'-guanosine + diphosphate [RHEA:30519]

Pathway: coenzyme F420 biosynthesis (cofactor biosynthesis) in Actinomadura mexicana.
